Lipid metabolism > lipid degradation > phospholipase activities > phospholipase A1 activities > phosphatidylglycerol lipase (PLIP1)
Zostera marina, MapMan bin assignment (PLAZA 5.0)

Identifier: 5.7.2.1.3
Parent bin: Lipid metabolism > lipid degradation > phospholipase activities > phospholipase A1 activities

Genes assigned to this bin (2):
- Zosma01g27760
- Zosma05g06620
